Organism: Hirsutella minnesotensis 3608. Proteins placed by automatic annotation (unreviewed entries).

Sub-pathway: (S)-malate from isocitrate
Step 2 of 2: malate synthase (EC 2.3.3.9). Genes: HIM_05915 (A0A0F7ZUG0)
  glyoxylate + acetyl-CoA + H2O = (S)-malate + CoA + H(+) [RHEA:18181]

Pathway: glyoxylate cycle (carbohydrate metabolism) in Hirsutella minnesotensis 3608.
